Tropane, piperidine and pyridine alkaloid biosynthesis - Solanum verrucosum
KEGG pathway sver00960
Organism: Solanum verrucosum (Eukaryotes > Plants > Eudicots > Nightshade family)
Projected from a reference pathway through KEGG orthologs, so not all of it need apply to this organism.
Only part of this genome's gene assignments is listed here.
Class: Metabolism > Biosynthesis of other secondary metabolites

## Reactions
L-Phenylalanine <=> Phenylpyruvate. L-Phenylalanine + 2-Oxoglutarate <=> Phenylpyruvate + L-Glutamate (R00694, EC 2.6.1.1, 2.6.1.9). Catalysed by aspartate aminotransferase, chloroplastic: 125828031; histidinol-phosphate aminotransferase: 125818667; bifunctional aspartate aminotransferase and glutamate/aspartate-prephenate aminotransferase: 125829487.
